MapMan bin: Protein homeostasis > ubiquitin-proteasome system > ubiquitin-fold protein conjugation > ubiquitin conjugation (ubiquitylation) > ubiquitin-ligase E3 activities > RING-domain E3 ligase activities > RING-H2-class ligase activities > CTL-subclass ligase
Species: Oropetium thomaeum
Database: MapMan bin assignment (PLAZA 5.0)
Identifier: 19.2.2.1.4.3.3.3
Parent bin: Protein homeostasis > ubiquitin-proteasome system > ubiquitin-fold protein conjugation > ubiquitin conjugation (ubiquitylation) > ubiquitin-ligase E3 activities > RING-domain E3 ligase activities > RING-H2-class ligase activities

Genes assigned to this bin (17):
Ot_Chr3_g11523, Ot_Chr2_g06552, Ot_Chr10_g16947, Ot_Chr6_g27671, Ot_Chr2_gn32075, Ot_Chr5_g03037, Ot_Chr3_g07177, Ot_Chr2_g16246, Ot_Chr6_g01427, Ot_Chr3_g11662, Ot_Chr5_g03985, Ot_Chr5_g03883, Ot_Chr9_g14556, Ot_Chr4_g00233, Ot_Chr6_g01608, Ot_Chr9_g13921, Ot_Chr6_g01879
